AGORA2 Anaerobiospirillum succiniciproducens DSM 640001: Urea cycle
Organism: Anaerobiospirillum succiniciproducens DSM 640001
6 reactions and 5 genes.

1. N-acetylglutamate synthase (ACGS), EC 2.3.1.1
   Acetyl-CoA + L-glutamate → N-acetyl-L-glutamate(2-) + Coenzyme A + proton  (cytosol)
   Genes: g.207031.CDS.401

2. Acetylornithine deacetylase, reversible (ACODAr), EC 3.5.1.14, 3.5.1.16
   N(2)-acetyl-L-ornithine + Water ⇌ Acetate + Ornithine  (cytosol)
   Genes: g.207031.CDS.254

3. ornithine carbamoyltransferase (OCBT), EC 2.1.3.3
   Carbamoyl phosphate + Ornithine ⇌ L-citrulline + proton + hydrogenphosphate  (cytosol)
   Genes: g.207031.CDS.1059

4. Ornithine Decarboxylase (ORNDC), EC 4.1.1.17
   proton + Ornithine → Carbon dioxide + Putrescine  (cytosol)
   Genes: g.207031.CDS.1623

5. N-acetyl-g-glutamyl-phosphate reductase (AGPR), EC 1.2.1.38
   2-acetamido-5-oxopentanoate + Nicotinamide adenine dinucleotide phosphate + hydrogenphosphate ⇌ N-acetyl-L-gamma-glutamyl phosphate(3-) + proton + Nicotinamide adenine dinucleotide phosphate - reduced  (cytosol)
   Genes: g.207031.CDS.947

6. L-Glutamate 5-Semialdehyde Dehydratase (Spontaneous) (G5SADs)
   L-Glutamate 5-semialdehyde → 1-Pyrroline-5-carboxylate + Water + proton  (cytosol)